A KEGG organism pathway
Organism: Cheilinus undulatus (humphead wrasse) (Eukaryotes > Animals > Fishes > other Teleostei)
Projected from a reference pathway through KEGG orthologs, so not all of it need apply to this organism.

Interactions and regulation (reference wiring, genes placed by orthology):
* nrcama/121515374 [NRCAM] binds nrcama/121515374 [NRCAM].
* nrcama/121515374 [NRCAM] activates nrp2a/121522334 [NRP2], ank2a, ezrb/ezra and kcnq3.
* ank2a binds sptan1/sptbn2/121508413 [SPTBN1_4_5].
* ezrb/ezra binds actb1/actb2/121509467 [ACTB_G1].
* f11r.1 binds f11r.1.
* f11r.1 activates afdna/121526675 [AF6], rapgef2b/121518508 [RAPGEF6], the complex of pard6a/pard6b/pard6gb + prkci and tjp1a group (tjp1a, tjp1b, tjp2a, 121509480 [TJP2]).
* rapgef2b/121518508 [RAPGEF6] activates 121517480 [RAP1A]/121505291 [RAP1B].
* afdna/121526675 [AF6] activates 121517480 [RAP1A]/121505291 [RAP1B].
* nfasca/nfascb binds nrcama/121515374 [NRCAM].
* cntn1b/cntn2/121515074 [CNTN1] binds nrcama/121515374 [NRCAM].
* gldn binds nrcama/121515374 [NRCAM].
* ntn1b group (ntn1b, ntn5, ntn1a, ntn2) binds dcc.
* dcc activates ptk2aa/121514041 [PTK2], nck1b, pak1 and plcg1/121511686 [PLCG1]/121514969 [PLCG2].
* ptk2aa/121514041 [PTK2] activates fynb group (fynb, fyna, src, 121504662 [SRC]).
* fynb group activates rhoab/121518101 [RHOA].
* plcg1/121511686 [PLCG1]/121514969 [PLCG2] activates D-myo-Inositol 1,4,5-trisphosphate.
* pak1 activates cdc42l group (cdc42l, 121505072 [CDC42], 121517747 [CDC42], 121523732 [CDC42]) and 121528143 [RAC1]/121529378 [RAC1].
* nck1b activates cdc42l group and 121528143 [RAC1]/121529378 [RAC1].
* ntn1b group binds the complex of unc5b group (unc5b, unc5a, unc5da, unc5c, si:ch73-72b7.1) + dcc.
* The complex of unc5b group + dcc activates ptpn11b/ptpn11a.
* src/121504662 [SRC] activates the complex of unc5b group + dcc by phosphorylation.
* ptk2aa/121514041 [PTK2] activates the complex of unc5b group + dcc by phosphorylation.
* itga5 group (itga5, itgb3a, 121505412 [ITGA5], 121528686 [ITGB3]) binds f11r.1.
* zmp:0000001082/itgb2 binds f11r.1.
* jam2a group (jam2a, jam2b, jam3b, jam3a) binds jam2a/jam2b.
* jam2a/jam2b activates the complex of pard6a/pard6b/pard6gb + prkci and tjp1a group.
* itga4/itgb1a/121519751 [ITGB1] binds jam2a/jam2b.
* jam2a group binds jam3b/jam3a.
* jam3b/jam3a activates the complex of pard6a/pard6b/pard6gb + prkci and tjp1a group.
* vsig8b/cxadr/121525319 [CXADR] binds jam3b/jam3a.
* itgb2 binds jam3b/jam3a.
* l1cama/121517418 [L1CAM] binds l1cama/121517418 [L1CAM].
* l1cama/121517418 [L1CAM] activates kdr, fgfr1a/121524792 [FGFR1], nrp1a/121519770 [NRP1], ank2a, ezrb/ezra and map2/121506095 [MAP2].
* map2/121506095 [MAP2] binds tuba5 group (tuba5, tuba1c, tubb4bl, tubb1, tubb2b, tubb5, 121506094 [TUBA], 121506108 [TUBA], 121506228 [TUBA], 121517706 [TUBA], 121517796 [TUBA], 121517844 [TUBA], 121517845 [TUBA], 121517846 [TUBA], 121522368 [TUBA], 121522395 [TUBA], 121522531 [TUBA], 121506627 [TUBB], 121509068 [TUBB], 121520041 [TUBB], 121522691 [TUBB], 121526033 [TUBB], 121527259 [TUBB]).
* cntn1b/cntn2/121515074 [CNTN1] binds l1cama/121517418 [L1CAM].
* gldn binds nfasca/nfascb.
* nfasca/nfascb activates ank2a, ezrb/ezra and scn8ab/scn8aa.
* slit1b/slit1a/slit2 binds robo1/121518755 [ROBO1].
* robo1/121518755 [ROBO1] activates srgap2 group (srgap2, srgap3, srgap1a, arhgap4b, 121505594 [SRGAP], 121528899 [SRGAP]) and abl1.
* robo1/121518755 [ROBO1] inhibits akt3b group (akt3b, akt3a, akt2, akt1, 121518774 [AKT]).
* abl1 inhibits ctnnb1/121523737 [CTNNB1] by phosphorylation.
* ctnnb1/121523737 [CTNNB1] binds cdh2/121512126 [CDH2].
* srgap2 group inhibits cdc42l group and rhoab/121518101 [RHOA].
* akt3b group inhibits gsk3ba by phosphorylation.
* gsk3ba inhibits ctnnb1/121523737 [CTNNB1] by phosphorylation.
* robo3 activates robo1/121518755 [ROBO1].
* itga5 group binds jam3b/jam3a.
* igsf5a binds igsf5a.
* igsf5a activates magi1b/121517204 [AIP3].
* jam3b/jam3a binds vsig8b/cxadr/121525319 [CXADR].
* vsig8b/cxadr/121525319 [CXADR] activates tjp1a/tjp1b, 121505034 [MPDZ]/si:dkey-92j12.5, magi1b/121517204 [AIP3] and 121518508 [RAPGEF6].
* magi1b/121517204 [AIP3] activates 121517480 [RAP1A]/121505291 [RAP1B].
* 121518508 [RAPGEF6] activates 121517480 [RAP1A]/121505291 [RAP1B].
* vsig8b/cxadr/121525319 [CXADR] binds vsig8b/cxadr/121525319 [CXADR].
* nrcama/121515374 [NRCAM] binds nfasca/nfascb.
* The complex of cntnap1 + cntn1b/121515074 [CNTN1] binds nfasca/nfascb.
* nphs1 activates nck1b.
* nck1b activates the complex of waslb/wasla + pak4 group (pak4, pak1, pak5, 121521260 [PAK6], 121526432 [PAK6], 121511724 [PAK2], 121512016 [PAK2], 121526605 [PAK2], 121518767 [PAK3]).
* The complex of waslb/wasla + pak4 group activates actb1/actb2/121509467 [ACTB_G1].
* srgap2 group inhibits the complex of myh11a group (myh11a, 121503396 [MYH9s], 121507871 [MYH9s], 121508069 [MYH9s], 121529410 [MYH9s]) + myl12.2 group (myl12.2, myl12.1, myl9b, myl6, zgc:153867).
* esama/esamb binds esama/esamb.
* esama/esamb activates magi1b/121517204 [AIP3].
* clmpb binds clmpb.
* clmpb activates tjp1a/tjp1b.
* cntn1b/121515074 [CNTN1] binds cntn1b/121515074 [CNTN1].
* cntn1b/121515074 [CNTN1] activates epb41l3b group (epb41l3b, epb41l2, 121506892 [EPB41L1_2_3], si:dkey-178k16.1, 121527645 [EPB41L1_2_3]) and fynb/fyna.
* epb41l3b group binds sptan1/sptbn2.
* nfasca/nfascb binds cntn1b/121515074 [CNTN1].
* l1cama/121517418 [L1CAM] binds cntn1b/121515074 [CNTN1].
* nrcama/121515374 [NRCAM] binds cntn1b/121515074 [CNTN1].
* ptprz1b/ptprz1a binds cntn1b/121515074 [CNTN1].
* cntn2 binds cntn2.
* cntn2 activates epb41l3b group, kcna1b group (kcna1b, kcna1a, kcna2b, kcna4, kcna6a, 121528830 [KCNA2], 121505518 [KCNA6]) and lyn.
* cntnap1 activates cntn1b/121515074 [CNTN1].
* slit2 binds the complex of robo1/121518755 [ROBO1] + robo4.
* The complex of robo1/121518755 [ROBO1] + robo4 activates unc5b group, cdc42l group, pxnb/121506834 [PXN] and git1.
* unc5b group inhibits kdr.
* git1 inhibits arf6a/arf6b.
* arf6a/arf6b activates 121528143 [RAC1]/121529378 [RAC1].
* pxnb/121506834 [PXN] inhibits arf6a/arf6b.
* cdc42l group activates baiap2a/baiap2b/zgc:158689.
* baiap2a/baiap2b/zgc:158689 indirectly activates actb1/actb2/121509467 [ACTB_G1].
* ptprdb group (ptprdb, ptprsa, 121504518 [PTPRD], 121512344 [PTPRF], 121519743 [PTPRF], 121519817 [PTPRS]) binds ptprdb group.
* ptprdb group activates ppfia3 group (ppfia3, ppfia2, ppfia1, ppfia4, 121528287 [PPFIA]), the complex of caskin1 group (caskin1, si:dkeyp-9d4.3, 121528441 [CASKIN], 121529380 [CASKIN]) + caska/121506081 [CASK] and triob/121524180 [TRIO].
* ppfia3 group activates rims1b/121510946 [RIMS1], git1 and grip1/grip2b/121517610 [GRIP].
* triob/121524180 [TRIO] activates rhoab/121518101 [RHOA] and 121528143 [RAC1]/121529378 [RAC1].
* lrfn5b/lrfn5a binds ptprdb group.
* lrrc4ba/lrrc4bb binds ptprdb group.
* lrrc4cb/lrrc4ca binds 121512344 [PTPRF]/121519743 [PTPRF].
* ncam3 group (ncam3, ncam1a, ncam1b, 121506408 [NCAM]) binds cntn2.
* l1cama/121517418 [L1CAM] binds cntn2.
* nrcama/121515374 [NRCAM] binds cntn2.
* appa/appb binds cntn2.
* ptprz1b/ptprz1a binds cntn2.
* nphs1 binds nphs1 and kirrel1a group (kirrel1a, kirrel2, kirrel1b, kirrel3b).
* kirrel1a group activates 121521752 [CD2AP], tjp1a/tjp1b, nck1b/nck2a, the complex of pard6a/pard6b/pard6gb + prkci and caska/121506081 [CASK].
* nck1b/nck2a indirectly activates waslb/wasla.
* waslb/wasla indirectly activates arpc5b group (arpc5b, arpc4, arpc4l, arpc3, arpc1a, arpc1b, actr2a, arpc2, 121519579 [ARPC5], zgc:86896, zgc:101810, 121511535 [ACTR2]).
* arpc5b group activates actb1/actb2/121509467 [ACTB_G1].
* tjp1a/tjp1b indirectly activates magi1b/magi2a/121517204 [AIP3].
* magi1b/magi2a/121517204 [AIP3] activates actb1/actb2/121509467 [ACTB_G1].
* 121521752 [CD2AP] indirectly activates nphs2.
* nphs2 activates trpc6b/trpc6a and actb1/actb2/121509467 [ACTB_G1].
* nphs1 activates 121521752 [CD2AP], tjp1a/tjp1b, nck1b/nck2a and the complex of pard6a/pard6b/pard6gb + prkci.
* kirrel1a group binds nphs1 and kirrel1a group.
* ntrk3b/121515324 [NTRK3] binds ptprsa/121519817 [PTPRS].
* ptprsa/121519817 [PTPRS] activates ctnnb1/121523737 [CTNNB1] by dephosphorylation.
* ctnnb1/121523737 [CTNNB1] binds 121514546 [CDH1].
* slitrk5 group (slitrk5, slitrk5b, slitrk6, slitrk2, 121506335 [SLITRK1]) binds ptprsa/121519817 [PTPRS].
* il1rapl2/il1rapl1a/121506478 [IL1RAPL] binds ptprdb/121504518 [PTPRD].
* ptprdb/121504518 [PTPRD] activates mtss1/121513342 [MTSS1]/121523354 [MTSS1].
* 121522567 [IL1RAP] binds ptprdb/121504518 [PTPRD].
* nlgn2a group (nlgn2a, nlgn4xa, nlgn1, nlgn3a, nlgn3b, nlgn2b, 121522647 [NLGN]) binds ptprdb/121504518 [PTPRD].
* mpz binds mpz.
* mpz activates pmp22b/121529144 [PMP22] and mbpa.
* rhoab group (rhoab, 121518101 [RHOA], 121528143 [RAC1], 121529378 [RAC1]) indirectly activates ptk2aa/121514041 [PTK2], bcar1, pxnb/121506834 [PXN] and mylk5 group (mylk5, mylk4b, mylk4a, mylka, 121527834 [MYLK]).
* rhoab group activates ezrb/ezra and actn1/121524465 [ACTN1_4].
* actn1/121524465 [ACTN1_4] binds actb1/actb2/121509467 [ACTB_G1].
* prkcab group (prkcab, prkcaa, prkcg, 121508856 [PRKCB], 121529326 [PRKCB]) indirectly activates mapk14b group (mapk14b, mapk12a, mapk14a, mapk13, zgc:171775), mapk8a group (mapk8a, mapk9, mapk10, mapk8b) and mapk1/mapk3.
* slitrk3a group (slitrk3a, slitrk2, 121506335 [SLITRK1], 121525879 [SLITRK3]) binds ptprdb/121504518 [PTPRD].
* nectin3b group (nectin3b, nectin3a, nectin1a, nectin1b, nectin4a, nectin4b, si:ch211-214p13.3, 121522988 [NECTIN1]) binds nectin1a group (nectin1a, nectin1b, si:ch211-214p13.3, 121522988 [NECTIN1]).
* nectin1a group activates afdna/121526675 [AF6].
* afdna/121526675 [AF6] activates lmo7b/lmo7a, ssx2ipa/si:ch211-286b5.4/121511850 [SSX2IP], actn1/121524465 [ACTN1_4], 121510876 [SORBS1] and cdc42l group.
* ssx2ipa/si:ch211-286b5.4/121511850 [SSX2IP] activates actb1/actb2/121509467 [ACTB_G1].
* lmo7b/lmo7a activates actb1/actb2/121509467 [ACTB_G1].
* actn1/121524465 [ACTN1_4] activates actb1/actb2/121509467 [ACTB_G1].
* cdc42l group indirectly activates iqgap1.
* 121517480 [RAP1A]/121505291 [RAP1B] indirectly activates iqgap1.
* 121510876 [SORBS1] activates actb1/actb2/121509467 [ACTB_G1].
* nectin3a group (nectin3b, nectin3a, pvrl2l, si:ch73-22o12.1) binds pvrl2l/si:ch73-22o12.1.
* pvrl2l/si:ch73-22o12.1 activates afdna/121526675 [AF6].
* GD1b/D-Galactosyl-N-acetyl-D-galactosaminyl-(N-acetylneuraminyl)-D-galactosyl-D-glucosylceramide/N-Acetylneuraminyl-D-galactosyl-N-acetyl-D-galactosaminyl-(N-acetylneuraminyl)-D-galactosyl-D-glucosylceramide binds 121513422 [MAG].
* 121513422 [MAG] activates tuba5 group and dynll1/dynll2b/dynll2a.
* fynb/fyna/lck activates prkcq and inpp5d by phosphorylation.
* inpp5d indirectly activates dok1b/dok2/121508901 [DOK1].
* dok1b/dok2/121508901 [DOK1] indirectly activates rasa1a.
* cd226 binds pvrl2l/si:ch73-22o12.1.
* nectin1b group (nectin3b, nectin3a, nectin1a, nectin1b, pvrl2l, nectin4a, nectin4b, si:ch211-214p13.3, 121522988 [NECTIN1], si:ch73-22o12.1) binds nectin3b/nectin3a.
* nectin3b/nectin3a activates afdna/121526675 [AF6].
* nectin4a group (nectin1a, nectin1b, nectin4a, nectin4b, si:ch211-214p13.3, 121522988 [NECTIN1]) binds nectin4a/nectin4b.
* nectin4a/nectin4b activates afdna/121526675 [AF6].
* cadm4 group (cadm4, cadm1a, cadm1b, cadm2b, cadm2a, cadm3, nectin1a, nectin1b, si:ch211-214p13.3, 121522988 [NECTIN1]) binds cadm3.
* cadm3 activates caska/121506081 [CASK], mpp3a group (mpp3a, pals2b, 121528327 [MPP3], 121513354 [MPP6]) and epb41l3b group.
* mpp3a group indirectly activates actb1/actb2/121509467 [ACTB_G1].
* caska/121506081 [CASK] indirectly activates actb1/actb2/121509467 [ACTB_G1].
* epb41l3b group indirectly activates actb1/actb2/121509467 [ACTB_G1].
* cadm1a group (cadm1a, cadm1b, cadm2b, cadm2a, nectin3b, nectin3a, cadm3) binds cadm1a/cadm1b.
* cadm1a/cadm1b activates caska/121506081 [CASK], mpp3a group and epb41l3b group.
* si:dkey-11f4.20 binds 121506203 [CD48]/121506670 [CD48].
* 121506203 [CD48]/121506670 [CD48] activates si:ch73-264p11.1, ptpn6/ptpn11b/ptpn11a, inpp5d and 121514968 [CSK]/121527921 [CSK].
* si:ch73-264p11.1 activates fynb/fyna.
* fynb/fyna activates plcg1/121511686 [PLCG1]/121514969 [PLCG2] by phosphorylation.
* plcg1/121511686 [PLCG1]/121514969 [PLCG2] indirectly activates Calcium cation.
* plcg1/121511686 [PLCG1]/121514969 [PLCG2] indirectly activates mapk1/mapk3.
* 121508536 [CD84] binds 121508536 [CD84].
* 121508536 [CD84] activates si:ch73-264p11.1, ptpn6/ptpn11b/ptpn11a, inpp5d and 121514968 [CSK]/121527921 [CSK].
* 121518799 [CRTAM] binds cadm1a/cadm1b.
* pvrl2l/si:ch73-22o12.1 binds cd226.
* cd226 activates the complex of zmp:0000001082/itgb2 + fynb/fyna and grb2b.
* grb2b activates lcp2a.
* grb2b indirectly activates pik3r3b group (pik3r3b, pik3r2, pik3r1, pik3cd, pik3cb, 121509697 [PIK3R1_2_3], 121512376 [PIK3R1_2_3], 121519790 [PIK3R1_2_3], zgc:158659, 121512039 [PIK3CA_B_D], 121519829 [PIK3CA_B_D]).
* pik3r3b group indirectly activates akt3b group.
* akt3b group inhibits foxo1a/121519352 [FOXO1] by phosphorylation.
* lcp2a indirectly activates vav2/vav3a.
* vav2/vav3a indirectly activates plcg1/121511686 [PLCG1]/121514969 [PLCG2].
* grb2b activates inpp5d.
* inpp5d indirectly inhibits map2k1/map2k2a/map2k2b, pik3r3b group and traf6.
* 121519740 [CD86] binds 121506403 [CD28].
* 121506403 [CD28] activates pik3r3b group and grb2b.
* pik3r3b group indirectly activates pdpk1b.
* pdpk1b indirectly activates akt3b group.

Genes:
* mylk5 (121503777): myosin light chain kinase, smooth muscle isoform X1 [K00907; EC 2.7.11.18]
* mylk4b (121512603): myosin light chain kinase 2, skeletal/cardiac muscle isoform X1 [K00907; EC 2.7.11.18]
* mylk4a (121519648): myosin light chain kinase 3 isoform X1 [K00907; EC 2.7.11.18]
* mylka (121522726): myosin light chain kinase, smooth muscle [K00907; EC 2.7.11.18]
* 121527834: myosin light chain kinase, smooth muscle-like [K00907; EC 2.7.11.18]
* zgc:158659 (121504454): phosphatidylinositol 4,5-bisphosphate 3-kinase catalytic subunit alpha isoform isoform X1 [K00922; EC 2.7.1.153]
* 121512039: phosphatidylinositol 4,5-bisphosphate 3-kinase catalytic subunit alpha isoform-like isoform X1 [K00922; EC 2.7.1.153]
* pik3cd (121517765): phosphatidylinositol 4,5-bisphosphate 3-kinase catalytic subunit delta isoform [K00922; EC 2.7.1.153]
* 121519829: phosphatidylinositol 4,5-bisphosphate 3-kinase catalytic subunit alpha isoform isoform X1 [K00922; EC 2.7.1.153]
* pik3cb (121521620): phosphatidylinositol 4,5-bisphosphate 3-kinase catalytic subunit beta isoform [K00922; EC 2.7.1.153]
* 121511686: 1-phosphatidylinositol 4,5-bisphosphate phosphodiesterase gamma-1-like isoform X1 [K01116; EC 3.1.4.11]
* plcg1 (121517235): 1-phosphatidylinositol 4,5-bisphosphate phosphodiesterase gamma-1 isoform X1 [K01116; EC 3.1.4.11]
* ctnnb1 (121513581): catenin beta 1 [K02105]
* 121523737: catenin beta 1 [K02105]
* 121509697: phosphoinositide-3-kinase regulatory subunit alpha/beta/delta [K02649]
* pik3r3b (121512025): phosphoinositide-3-kinase regulatory subunit alpha/beta/delta [K02649]
* 121512376: phosphoinositide-3-kinase regulatory subunit alpha/beta/delta [K02649]
* 121519790: phosphoinositide-3-kinase regulatory subunit alpha/beta/delta [K02649]
* pik3r2 (121519794): phosphoinositide-3-kinase regulatory subunit alpha/beta/delta [K02649]
* pik3r1 (121524754): phosphoinositide-3-kinase regulatory subunit alpha/beta/delta [K02649]
* prkcab (121503417): protein kinase C alpha type isoform X1 [K02677; EC 2.7.11.13]
* prkcaa (121508133): protein kinase C, alpha, a [K02677; EC 2.7.11.13]
* gsk3ba (121522620): glycogen synthase kinase-3 beta isoform X1 [K03083; EC 2.7.11.26]
* inpp5d (121512360): phosphatidylinositol 3,4,5-trisphosphate 5-phosphatase 1 isoform X1 [K03084; EC 3.1.3.86]
* traf6 (121513662): TNF receptor-associated factor 6 [K03175; EC 2.3.2.27]
* fga (121504862): fibrinogen alpha chain [K03903]
* fgb (121504969): fibrinogen beta chain [K03904]
* fgg (121509050): fibrinogen gamma chain [K03905]
* rasa1a (121509611): Ras GTPase-activating protein 1 [K04352]
* 121517480: ras-related protein Rap-1b [K04353]
* fgfr1a (121509445): fibroblast growth factor receptor 1-A isoform X1 [K04362; EC 2.7.10.1]
* 121524792: fibroblast growth factor receptor 1-A-like isoform X1 [K04362; EC 2.7.10.1]
* grb2b (121503720): growth factor receptor-bound protein 2 [K04364]
* map2k1 (121515443): dual specificity mitogen-activated protein kinase kinase 1 [K04368; EC 2.7.12.2]
* map2k2a (121512343): dual specificity mitogen-activated protein kinase kinase 2a [K04369; EC 2.7.12.2]
* map2k2b (121520316): dual specificity mitogen-activated protein kinase kinase 2b [K04369; EC 2.7.12.2]
* mapk1 (121509618): mitogen-activated protein kinase 1 [K04371; EC 2.7.11.24]
* mapk3 (121529066): mitogen-activated protein kinase 3 [K04371; EC 2.7.11.24]
* 121528143: ras-related C3 botulinum toxin substrate 1 [K04392]
* 121529378: ras-related C3 botulinum toxin substrate 1-like [K04392]
* 121505072: cell division control protein 42 homolog [K04393]
* cdc42l (121513805): cell division cycle 42, like [K04393]
* 121517747: cell division control protein 42 homolog isoform X1 [K04393]
* 121523732: cell division control protein 42 homolog [K04393]
* pak1 (121519646): serine/threonine-protein kinase PAK 1 isoform X1 [K04409; EC 2.7.11.1]
* 121511724: serine/threonine-protein kinase PAK 2-like [K04410; EC 2.7.11.1]
* 121512016: serine/threonine-protein kinase PAK 2 [K04410; EC 2.7.11.1]
* 121526605: serine/threonine-protein kinase PAK 2-like [K04410; EC 2.7.11.1]
* mapk8a (121510585): mitogen-activated protein kinase 8 isoform X1 [K04440; EC 2.7.11.24]
* mapk9 (121516088): mitogen-activated protein kinase 9 isoform X1 [K04440; EC 2.7.11.24]
* mapk10 (121525050): mitogen-activated protein kinase 10 isoform X1 [K04440; EC 2.7.11.24]
* mapk8b (121528815): mitogen-activated protein kinase 8 isoform X1 [K04440; EC 2.7.11.24]
* mapk14b (121504460): mitogen-activated protein kinase 14B isoform X1 [K04441; EC 2.7.11.24]
* mapk12a (121514771): mitogen-activated protein kinase 12 [K04441; EC 2.7.11.24]
* mapk14a (121517191): mitogen-activated protein kinase 14A isoform X1 [K04441; EC 2.7.11.24]
* zgc:171775 (121517463): STKc_p38 domain-containing protein [K04441; EC 2.7.11.24]
* mapk13 (121517916): mitogen-activated protein kinase 13 [K04441; EC 2.7.11.24]
* akt3b (121507732): RAC-gamma serine/threonine-protein kinase [K04456; EC 2.7.11.1]
* akt3a (121510941): RAC-gamma serine/threonine-protein kinase [K04456; EC 2.7.11.1]
* akt2 (121518095): RAC-beta serine/threonine-protein kinase [K04456; EC 2.7.11.1]
* 121518774: RAC-beta serine/threonine-protein kinase-like [K04456; EC 2.7.11.1]
* akt1 (121526128): RAC-alpha serine/threonine-protein kinase [K04456; EC 2.7.11.1]
* 121518101: rho-related GTP-binding protein RhoA-D [K04513]
* rhoab (121518195): rho-related GTP-binding protein RhoA-B [K04513]
* appa (121506050): amyloid beta A4 protein [K04520]
* appb (121522826): amyloid beta A4 protein [K04520]
* 121522567: interleukin-1 receptor accessory protein-like isoform X1 [K04723]
* scn8ab (121503587): voltage-gated sodium channel type VIII alpha [K04840]
* scn8aa (121517977): voltage-gated sodium channel type VIII alpha [K04840]
* kcna1b (121505591): potassium voltage-gated channel Shaker-related subfamily A member 1 [K04874]
* kcna1a (121514542): potassium voltage-gated channel Shaker-related subfamily A member 1 [K04874]
* kcna2b (121518082): potassium voltage-gated channel Shaker-related subfamily A member 2 [K04875]
* 121528830: potassium voltage-gated channel Shaker-related subfamily A member 2 [K04875]
* kcna4 (121512849): potassium voltage-gated channel Shaker-related subfamily A member 4 [K04877]
* 121505518: potassium voltage-gated channel Shaker-related subfamily A member 6 [K04879]
* kcna6a (121515587): potassium voltage-gated channel Shaker-related subfamily A member 6 [K04879]
* kcnq3 (121520401): potassium voltage-gated channel KQT-like subfamily member 3 [K04928]
* trpc6b (121515893): transient receptor potential cation channel subfamily C member 6 [K04969]
* trpc6a (121519194): transient receptor potential cation channel subfamily C member 6 [K04969]
* kdr (121512496): vascular endothelial growth factor receptor 2 isoform X1 [K05098; EC 2.7.10.1]
* ntrk3b (121510525): NT-3 growth factor receptor [K05101; EC 2.7.10.1]
* 121515324: NT-3 growth factor receptor-like [K05101; EC 2.7.10.1]
* 121506478: interleukin-1 receptor accessory protein-like 1 isoform X1 [K05170]
* il1rapl2 (121515959): X-linked interleukin-1 receptor accessory protein-like 2 [K05170]
* il1rapl1a (121522731): interleukin-1 receptor accessory protein-like 1-A isoform X1 [K05170]
* 121519740: CD86 antigen [K05413]
* baiap2a (121503890): BAI1-associated protein 2 [K05627]
* zgc:158689 (121513880): BAI1-associated protein 2 [K05627]
* baiap2b (121528437): BAI1-associated protein 2 [K05627]
* magi2a (121505363): atrophin-1 interacting protein 1 [K05629]
* magi1b (121505686): atrophin-1 interacting protein 3 (BAI1-associated protein 1) [K05631]
* 121517204: atrophin-1 interacting protein 3 (BAI1-associated protein 1) [K05631]
* 121514546: B-cadherin-like [K05689]
* actb1 (121507739): actin, cytoplasmic 1 [K05692]
* 121509467: actin, cytoplasmic [K05692]
* actb2 (121529367): actin, cytoplasmic 2 [K05692]
* 121512344: receptor-type tyrosine-protein phosphatase F-like isoform X1 [K05695; EC 3.1.3.48]
* 121519743: receptor-type tyrosine-protein phosphatase F isoform X1 [K05695; EC 3.1.3.48]
* ptpn6 (121512963): tyrosine-protein phosphatase non-receptor type 6 [K05697; EC 3.1.3.48]
* 121524465: actinin alpha 1/4 [K05699]
* actn1 (121526159): actinin alpha 1/4 [K05699]
* tjp1a (121507464): tight junction protein 1 [K05701]
* tjp1b (121514714): tight junction protein 1 [K05701]
* afdna (121521095): afadin [K05702]
* 121526675: afadin [K05702]
* fynb (121520950): tyrosine-protein kinase fynb isoform X1 [K05703; EC 2.7.10.2]
* fyna (121526271): tyrosine-protein kinase fyna [K05703; EC 2.7.10.2]
* 121504662: proto-oncogene tyrosine-protein kinase Src-like isoform X1 [K05704; EC 2.7.10.2]
* src (121517323): proto-oncogene tyrosine-protein kinase Src isoform X1 [K05704; EC 2.7.10.2]
* zmp:0000001082 (121508224): integrin alpha L [K05718]
* 121519751: integrin beta 1 [K05719]
* itgb1a (121527036): integrin beta 1 [K05719]
* 121514041: focal adhesion kinase 1-like isoform X1 [K05725; EC 2.7.10.2]
* ptk2aa (121523996): protein tyrosine kinase 2aa isoform X1 [K05725; EC 2.7.10.2]
* bcar1 (121514840): breast cancer anti-estrogen resistance protein 1 [K05726]
* 121514968: tyrosine-protein kinase CSK-like [K05728; EC 2.7.10.4]
* 121527921: tyrosine-protein kinase CSK [K05728; EC 2.7.10.4]
* vav2 (121525247): guanine nucleotide exchange factor VAV2 isoform X1 [K05730]
* vav3a (121527362): guanine nucleotide exchange factor VAV3 [K05730]
* 121518767: serine/threonine-protein kinase PAK 3 isoform X1 [K05733; EC 2.7.11.1]
* pak4 (121518548): serine/threonine-protein kinase PAK 4 [K05734; EC 2.7.11.1]
* 121521260: serine/threonine-protein kinase PAK 6-like [K05735; EC 2.7.11.1]
* 121526432: serine/threonine-protein kinase PAK 6 [K05735; EC 2.7.11.1]
* pak5 (121521846): serine/threonine-protein kinase PAK 5 isoform X1 [K05736; EC 2.7.11.1]
* git1 (121519590): G protein-coupled receptor kinase interactor 1 [K05737]
* arpc5b (121512680): actin related protein 2/3 complex, subunit 5 [K05754]
* 121519579: actin related protein 2/3 complex, subunit 5 [K05754]
* arpc4 (121507294): actin related protein 2/3 complex, subunit 4 [K05755]
* arpc4l (121528402): actin related protein 2/3 complex, subunit 4 [K05755]
* arpc3 (121524937): actin related protein 2/3 complex, subunit 3 [K05756]
* zgc:86896 (121503401): actin related protein 2/3 complex, subunit 1A/1B [K05757]
* arpc1a (121508662): actin related protein 2/3 complex, subunit 1A/1B [K05757]
* arpc1b (121509052): actin related protein 2/3 complex, subunit 1A/1B [K05757]
* arpc2 (121506504): actin related protein 2/3 complex, subunit 2 [K05758]
* 121506834: paxillin [K05760]
* pxnb (121509699): paxillin [K05760]
* lyn (121519992): tyrosine-protein kinase Lyn isoform X1 [K05854; EC 2.7.10.2]
* lck (121526410): tyrosine-protein kinase Lck [K05856; EC 2.7.10.2]
* 121514969: 1-phosphatidylinositol 4,5-bisphosphate phosphodiesterase gamma-2-like isoform X1 [K05859; EC 3.1.4.11]
* prkci (121520347): protein kinase C iota type [K06069; EC 2.7.11.13]
* nectin1a (121518857): poliovirus receptor-related protein 1 [K06081]
* nectin1b (121518987): poliovirus receptor-related protein 1 [K06081]
* si:ch211-214p13.3 (121522474): poliovirus receptor-related protein 1 [K06081]
* 121522988: poliovirus receptor-related protein 1 [K06081]
* lmo7b (121508716): F-box protein 20 [K06084]
* lmo7a (121522346): F-box protein 20 [K06084]
* si:ch211-286b5.4 (121508327): afadin- and alpha-actinin-binding protein B [K06085]
* 121511850: afadin- and alpha-actinin-binding protein-like isoform X1 [K06085]
* ssx2ipa (121520563): synovial sarcoma, X breakpoint 2 interacting protein a [K06085]
* 121510876: sorbin and SH3 domain containing protein 1 [K06086]
* f11r.1 (121518397): junctional adhesion molecule 1 [K06089]
* pard6a (121515796): partitioning defective 6 homolog alpha [K06093]
* pard6b (121517594): partitioning defective 6 homolog beta [K06093]
* pard6gb (121523199): par-6 family cell polarity regulator gamma b [K06093]
* 121505034: multiple PDZ domain protein [K06095]
* si:dkey-92j12.5 (121508447): multiple PDZ domain protein [K06095]
* 121509480: tight junction protein 2 [K06098]
* tjp2a (121525008): tight junction protein 2 [K06098]
* 121506081: peripheral plasma membrane protein CASK-like isoform X1 [K06103; EC 2.7.11.1]
* caska (121522372): peripheral plasma membrane protein CASK isoform X1 [K06103; EC 2.7.11.1]
* sptan1 (121524907): spectrin alpha, non-erythrocytic (fodrin) [K06114]
* 121508413: spectrin beta chain, non-erythrocytic 1-like isoform X1 [K06115]
* pdpk1b (121528338): 3-phosphoinositide-dependent protein kinase 1 [K06276; EC 2.7.11.1]
* si:dkey-11f4.20 (121515242): T-cell surface glycoprotein CD2 [K06449]
* itgb2 (121522905): integrin beta 2 [K06464]
* 121506403: CD28 antigen [K06470]
* 121506203: SLAM family member 9-like [K06479]
* 121506670: uncharacterized protein LOC121506670 [K06479]
* itga4 (121522473): integrin alpha 4 [K06483]
* 121505412: integrin alpha 5 [K06484]
* itga5 (121517282): integrin alpha 5 [K06484]
* 121506408: neural cell adhesion molecule 2-like isoform X1 [K06491]
* ncam3 (121512960): neural cell adhesion molecule 1 [K06491]
* ncam1a (121518976): neural cell adhesion molecule 1a isoform X1 [K06491]
* ncam1b (121526725): neural cell adhesion molecule 1b isoform X1 [K06491]
* 121528686: integrin beta-3-like [K06493]
* itgb3a (121529295): integrin beta-3a [K06493]
* 121508536: titin-like [K06511]
* si:ch73-22o12.1 (121513669): poliovirus receptor-related protein 2 [K06531]
* pvrl2l (121524540): poliovirus receptor-related protein 2 [K06531]
* l1cama (121516930): L1 cell adhesion molecule [K06550]
* 121517418: L1 cell adhesion molecule [K06550]
* cd226 (121527379): CD226 antigen [K06567]
* nectin3b (121519146): poliovirus receptor-related protein 3 [K06592]
* nectin3a (121522065): poliovirus receptor-related protein 3 [K06592]
* nectin4a (121504239): poliovirus receptor-related 4 [K06593]
* nectin4b (121520464): poliovirus receptor-related 4 [K06593]
* abl1 (121524967): tyrosine-protein kinase ABL1 isoform X1 [K06619; EC 2.7.10.2]
* 121519770: neuropilin 1 [K06724]
* nrp1a (121527236): neuropilin 1 [K06724]
* jam2a (121506072): junctional adhesion molecule 2 [K06735]
* jam2b (121522757): junctional adhesion molecule 2 [K06735]
* 121512126: cadherin-2-like isoform X1 [K06736]
* cdh2 (121520185): cadherin-2 [K06736]
* 121518755: roundabout, axon guidance receptor 1 [K06753]
* robo1 (121520056): roundabout, axon guidance receptor 1 [K06753]
* robo3 (121519270): roundabout, axon guidance receptor 3 [K06755]
* nrcama (121505402): neuronal cell adhesion molecule [K06756]
* 121515374: neuronal cell adhesion molecule [K06756]
* nfasca (121506793): neurofascin [K06757]
* nfascb (121518127): neurofascin [K06757]
* cntn1b (121505227): contactin 1b isoform X1 [K06759]
* 121515074: contactin-1a-like [K06759]
* cntn2 (121506924): contactin-2 [K06760]
* dcc (121524817): deleted in colorectal carcinoma [K06765]
* mpz (121519784): myelin protein zero [K06770]
* 121513422: myelin-associated glycoprotein-like [K06771]
* 121504518: receptor-type tyrosine-protein phosphatase delta-like isoform X1 [K06777; EC 3.1.3.48]
* ptprdb (121508126): protein tyrosine phosphatase receptor type Db isoform X1 [K06777; EC 3.1.3.48]
* ptprsa (121512116): receptor-type tyrosine-protein phosphatase S isoform X1 [K06778; EC 3.1.3.48]
* 121519817: receptor-type tyrosine-protein phosphatase S-like isoform X1 [K06778; EC 3.1.3.48]
* cadm3 (121520515): cell adhesion molecule 3 [K06780]
* cadm1a (121518384): cell adhesion molecule 1 [K06781]
* cadm1b (121526784): cell adhesion molecule 1 [K06781]
* cadm2b (121516337): cell adhesion molecule 2 [K06782]
* cadm2a (121518556): cell adhesion molecule 2 [K06782]
* cadm4 (121513912): cell adhesion molecule 4 [K06783]
* robo4 (121518333): roundabout, axon guidance receptor 4 [K06784]
* jam3b (121519188): junctional adhesion molecule 3 [K06785]
* jam3a (121523643): junctional adhesion molecule 3 [K06785]
* igsf5a (121519275): junctional adhesion molecule 4 [K06786]
* esama (121518355): endothelial cell adhesion molecule [K06787]
* esamb (121524313): endothelial cell adhesion molecule [K06787]
* vsig8b (121510263): coxsackievirus and adenovirus receptor [K06788]
* cxadr (121518676): coxsackievirus and adenovirus receptor [K06788]
* 121525319: coxsackievirus and adenovirus receptor [K06788]
* clmpb (121517560): adipocyte-specific adhesion molecule [K06789]
* nrp2a (121506097): neuropilin 2 [K06819]
* 121522334: neuropilin 2 [K06819]
* slit1b (121508353): slit 1 [K06838]
* slit1a (121511005): slit 1 [K06838]
* slit2 (121508719): slit 2 [K06839]
* ntn1b (121503548): netrin 1 [K06843]
* ntn5 (121504225): netrin 1 [K06843]
* ntn1a (121508181): netrin 1 [K06843]
* ntn2 (121528357): netrin 1 [K06843]
* foxo1a (121518362): forkhead box protein O1-A [K07201]
* 121519352: forkhead box protein O1-A-like [K07201]
* ptpn11b (121518221): tyrosine-protein phosphatase non-receptor type 11b isoform X1 [K07293; EC 3.1.3.48]
* ptpn11a (121524755): tyrosine-protein phosphatase non-receptor type 11 [K07293; EC 3.1.3.48]
* lcp2a (121519294): lymphocyte cytosolic protein 2 [K07361]
* nck1b (121527244): NCK adaptor protein 1 [K07365]
* 121506094: tubulin alpha chain-like [K07374]
* 121506108: tubulin alpha-1A chain-like [K07374]
* 121506228: tubulin alpha chain-like [K07374]
* tuba5 (121517319): tubulin alpha 5 [K07374]
* 121517706: tubulin alpha-1B chain [K07374]
* 121517796: tubulin alpha chain-like isoform X1 [K07374]
* 121517844: tubulin alpha-1A chain [K07374]
* 121517845: tubulin alpha-1C chain-like [K07374]
* 121517846: tubulin alpha-1C chain [K07374]
* tuba1c (121518184): tubulin alpha-1C chain [K07374]
* 121522368: tubulin alpha-1A chain-like [K07374]
* 121522395: tubulin alpha chain-like [K07374]
* 121522531: tubulin alpha chain [K07374]
* tubb4bl (121503431): tubulin beta-4B chain [K07375]
* 121506627: tubulin beta chain-like [K07375]
* tubb1 (121506896): tubulin beta-1 chain [K07375]
* 121509068: tubulin beta-4B chain-like [K07375]
* tubb2b (121509595): tubulin beta-2b chain [K07375]
* tubb5 (121513583): tubulin beta-5 chain isoform X1 [K07375]
* 121520041: tubulin beta-2A chain-like isoform X1 [K07375]
* 121522691: tubulin beta-1 chain-like [K07375]
* 121526033: tubulin beta-4B chain [K07375]
* 121527259: tubulin beta-5 chain isoform X1 [K07375]
* nlgn2a (121505063): neuroligin [K07378]
* nlgn4xa (121506256): neuroligin [K07378]
* nlgn1 (121512268): neuroligin [K07378]
* nlgn3a (121516358): neuroligin [K07378]
* nlgn3b (121518361): neuroligin [K07378]
* nlgn2b (121519057): neuroligin [K07378]
* 121522647: neuroligin [K07378]
* cntnap1 (121503458): contactin associated protein 1 [K07379]
* si:ch73-72b7.1 (121510236): netrin receptor unc-5 [K07521]
* unc5b (121510783): netrin receptor unc-5 [K07521]
* unc5a (121516371): netrin receptor unc-5 [K07521]
* unc5da (121525581): netrin receptor unc-5 [K07521]
* unc5c (121525582): netrin receptor unc-5 [K07521]
* lrrc4cb (121513141): netrin-G1 ligand [K07523]
* lrrc4ca (121514541): netrin-G1 ligand [K07523]
* 121505594: SLIT-ROBO Rho GTPase activating protein [K07526]
* srgap2 (121506089): SLIT-ROBO Rho GTPase activating protein [K07526]
* srgap3 (121506825): SLIT-ROBO Rho GTPase activating protein [K07526]
* srgap1a (121514752): SLIT-ROBO Rho GTPase activating protein [K07526]
* arhgap4b (121517316): SLIT-ROBO Rho GTPase activating protein [K07526]
* 121528899: SLIT-ROBO Rho GTPase activating protein [K07526]
* 121505291: Ras-related protein Rap-1B [K07836]
* arf6a (121521587): ADP-ribosylation factor 6 [K07941]
* arf6b (121525933): ADP-ribosylation factor 6 [K07941]
* si:ch73-264p11.1 (121527480): SH2 domain-containing protein 1B [K07989]
* ezrb (121521444): ezrin [K08007]
* ezra (121526091): ezrin [K08007]
* rapgef2b (121515938): Rap guanine nucleotide exchange factor 2 [K08018]
* 121518508: Rap guanine nucleotide exchange factor 6 [K08020]
* ptprz1b (121505392): receptor-type tyrosine-protein phosphatase zeta isoform X1 [K08114; EC 3.1.3.48]
* ptprz1a (121515123): receptor-type tyrosine-protein phosphatase zeta isoform X1 [K08114; EC 3.1.3.48]
* triob (121513328): triple functional domain protein isoform X1 [K08810; EC 2.7.11.1]
* 121524180: triple functional domain protein isoform X1 [K08810; EC 2.7.11.1]
* ank2a (121507753): ankyrin-2 [K09255]
* 121503396: myosin-10 isoform X1 [K10352]
* 121507871: myosin-9-like [K10352]
* 121508069: myosin-10-like isoform X1 [K10352]
* myh11a (121508108): myosin-11a isoform X1 [K10352]
* 121529410: myosin-9-like isoform X1 [K10352]
* dynll1 (121510467): dynein light chain 1, cytoplasmic [K10418]
* dynll2b (121518608): dynein, light chain, LC8-type 2b [K10418]
* dynll2a (121519962): dynein, light chain, LC8-type 2a [K10418]
* 121506095: microtubule-associated protein 2 [K10430]
* map2 (121522632): microtubule-associated protein 2 [K10430]
* myl6 (121504556): myosin light polypeptide 6 [K12751]
* zgc:153867 (121517281): myosin light polypeptide 6 [K12751]
* myl9b (121506922): myosin regulatory light polypeptide 9b [K12755]
* myl12.2 (121520293): myosin, light chain 12, genome duplicate 2 [K12757]
* myl12.1 (121527292): myosin, light chain 12, genome duplicate 1 [K12757]
* 121521752: CD2-associated protein [K13738]
* dok1b (121504524): docking protein 1 [K14752]
* 121508901: docking protein 1 [K14752]
* rims1b (121508222): regulating synaptic membrane exocytosis protein 1 [K15291]
* 121510946: regulating synaptic membrane exocytosis protein 1 [K15291]
* lrfn5b (121521569): leucine-rich repeat and fibronectin type-III domain-containing protein 5 [K16358]
* lrfn5a (121525743): leucine-rich repeat and fibronectin type-III domain-containing protein 5 [K16358]
* lrrc4ba (121503486): netrin-G3 ligand [K16360]
* lrrc4bb (121527988): netrin-G3 ligand [K16360]
* 121518799: cytotoxic and regulatory T-cell molecule [K16361]
* gldn (121524760): gliomedin [K16364]
* iqgap1 (121510907): Ras GTPase-activating-like protein IQGAP1 [K16848]
* zgc:101810 (121504264): actin-related protein 2 [K17260]
* actr2a (121508103): actin-related protein 2 [K17260]
* 121511535: actin-related protein 2 [K17260]
* mbpa (121524167): myelin basic protein isoform X1 [K17269]
* prkcq (121505446): protein kinase C theta type isoform X1 [K18052; EC 2.7.11.13]
* nphs2 (121512221): podocin [K18268]
* pmp22b (121528208): peripheral myelin protein 22 [K19289]
* 121529144: peripheral myelin protein 22 [K19289]
* 121508856: protein kinase C beta type isoform X1 [K19662; EC 2.7.11.13]
* 121529326: protein kinase C beta type-like isoform X1 [K19662; EC 2.7.11.13]
* prkcg (121513601): protein kinase C alpha type isoform X1 [K19663; EC 2.7.11.13]
* nck2a (121522738): NCK adaptor protein 2 [K19862]
* 121513342: protein MTSS 1-like isoform X1 [K20128]
* 121523354: protein MTSS 1-like [K20128]
* mtss1 (121528512): protein MTSS 1 isoform X1 [K20128]
* dok2 (121510445): docking protein 2 [K20234]
* grip1 (121505221): glutamate receptor-interacting protein [K20251]
* grip2b (121506935): glutamate receptor-interacting protein [K20251]
* 121517610: glutamate receptor-interacting protein [K20251]
* si:dkeyp-9d4.3 (121509112): CASK-interacting protein [K21952]
* 121528441: CASK-interacting protein [K21952]
* caskin1 (121529251): CASK-interacting protein [K21952]
* 121529380: CASK-interacting protein [K21952]
* waslb (121505340): neural Wiskott-Aldrich syndrome protein [K23612]
* wasla (121515572): neural Wiskott-Aldrich syndrome protein [K23612]
* sptbn2 (121518325): spectrin beta, non-erythrocytic 2 [K23932]
* 121506892: band 4.1-like protein 1/2/3 [K23961]
* si:dkey-178k16.1 (121517613): band 4.1-like protein 1/2/3 [K23961]
* epb41l3b (121520297): band 4.1-like protein 1/2/3 [K23961]
* epb41l2 (121521282): band 4.1-like protein 1/2/3 [K23961]
* 121527645: band 4.1-like protein 1/2/3 [K23961]
* 121528327: MAGUK p55 subfamily member 3 [K24049]
* mpp3a (121529600): MAGUK p55 subfamily member 3 [K24049]
* nphs1 (121513527): nephrin [K24496]
* 121506335: SLIT and NTRK-like protein 1 [K25832]
* slitrk2 (121515888): SLIT and NTRK-like protein 2 [K25833]
* slitrk3a (121523728): SLIT and NTRK-like protein 3 [K25834]
* 121525879: SLIT and NTRK-like protein 3 [K25834]
* slitrk5 (121506066): SLIT and NTRK-like protein 5 [K25836]
* slitrk5b (121522151): SLIT and NTRK-like protein 5 [K25836]
* slitrk6 (121506400): SLIT and NTRK-like protein 6 [K25837]
* kirrel1a (121504575): Kirrel/Neph family protein [K25874]
* kirrel2 (121513360): Kirrel/Neph family protein [K25874]
* kirrel1b (121520145): Kirrel/Neph family protein [K25874]
* kirrel3b (121524483): Kirrel/Neph family protein [K25874]
* ppfia3 (121503790): liprin-alpha [K26226]
* ppfia2 (121505388): liprin-alpha [K26226]
* ppfia1 (121506798): liprin-alpha [K26226]
* ppfia4 (121506878): liprin-alpha [K26226]
* 121528287: liprin-alpha [K26226]
* 121513354: MAGUK p55 subfamily member 6 [K28619]
* pals2b (121524526): MAGUK p55 subfamily member 6 [K28619]

This pathway is IgSF CAM signaling - Cheilinus undulatus (humphead wrasse).
KEGG pathway cud04517
